Target: EIF1B
Organism: Homo sapiens
Evidence: text mining, prediction, high-throughput screens or automatic expansion of pathway diagrams; not curated as such by hand
Identifier: O60739
Protein name: Eukaryotic translation initiation factor 1b

Text-mined or predicted regulation:
1. EGFR (Epidermal growth factor receptor) acts on EIF1B [NetworKIN; PMID 17570479]
2. Transcription factors without a cited paper, each regulates transcription of EIF1B: CTCF, EGR1 [ENCODE-proximal, PAZAR, DoRothEA confidence D]; CTCFL, ELF1, USF1 [ENCODE-proximal]; E2F4, ETS1, FOS, HNF4A, STAT1, TFAP2C, ZNF263 [PAZAR, DoRothEA confidence D]; NFE2L1, ZNF644 [ReMap, DoRothEA confidence D]; THAP11 [HOCOMOCO, ReMap, DoRothEA confidence C]
3. Phosphorylation at Tyr30 by EGFR [KEA; PMID 17570479]